Dimethylallyl diphosphate biosynthesis in Dickeya chrysanthemi Ech1591

Class: Isoprenoid biosynthesis. Proteins placed by automatic annotation (unreviewed entries).

Sub-pathway: dimethylallyl diphosphate from (2E)-4-hydroxy-3-methylbutenyl diphosphate
Step 1 of 1: 4-hydroxy-3-methylbut-2-enyl diphosphate reductase (EC 1.17.7.4). Genes: ispH (Dd1591_0551, C6CJ54)
  isopentenyl diphosphate + 2 oxidized [2Fe-2S]-[ferredoxin] + H2O = (2E)-4-hydroxy-3-methylbut-2-enyl diphosphate + 2 reduced [2Fe-2S]-[ferredoxin] + 2 H(+) [RHEA:24488]
  dimethylallyl diphosphate + 2 oxidized [2Fe-2S]-[ferredoxin] + H2O = (2E)-4-hydroxy-3-methylbut-2-enyl diphosphate + 2 reduced [2Fe-2S]-[ferredoxin] + 2 H(+) [RHEA:24825]
